One CAZy family.
Known Activities: β-1,3-glucan binding function demonstrated by Yamamoto et al. (1998) FEBS Letters 433:41-43 [PMID: 9738929]

This is Carbohydrate-Binding Module family CBM56.